Malonyl-CoA biosynthesis in Pythium oligandrum

Class: Lipid metabolism. Proteins placed by automatic annotation (unreviewed entries).

Sub-pathway: malonyl-CoA from acetyl-CoA
Step 1 of 1: biotin carboxylase (EC 6.3.4.14); acetyl-CoA carboxylase (EC 6.4.1.2). Genes: Poli38472_011095 (A0A8K1CRM4)
  N(6)-biotinyl-L-lysyl-[protein] + hydrogencarbonate + ATP = N(6)-carboxybiotinyl-L-lysyl-[protein] + ADP + phosphate + H(+) [RHEA:13501]
  hydrogencarbonate + acetyl-CoA + ATP = malonyl-CoA + ADP + phosphate + H(+) [RHEA:11308]
